7-cyano-7-deazaguanine biosynthesis in Bacillus pumilus SAFR-032

Class: Purine metabolism. Proteins placed by automatic annotation (unreviewed entries).

Member: 6-carboxytetrahydropterin synthase (EC 4.1.2.50). Genes: BPUM_1264 (A8FCI0)
  7,8-dihydroneopterin 3'-triphosphate + H2O = 6-carboxy-5,6,7,8-tetrahydropterin + triphosphate + acetaldehyde + 2 H(+) [RHEA:27966]
Member: 7-carboxy-7-deazaguanine synthase (EC 4.3.99.3). Genes: queE (BPUM_1265, A8FCI1)
  6-carboxy-5,6,7,8-tetrahydropterin + H(+) = 7-carboxy-7-carbaguanine + NH4(+) [RHEA:27974]
